Sulfur metabolism in unclassified Prevotella (metagenomic species pangenome msp_0997)
Subsystem of Gut microbiome atlas model msp_0997, a genome-scale metabolic model of unclassified Prevotella (metagenomic species pangenome msp_0997). It holds 4 reactions.
The model file names no subsystems; reactions are grouped by the subsystem or pathway that their identifiers have in BiGG, VMH, KEGG or MetaCyc, so a group may be only a fragment of its pathway.

1. 3'-Phospho-5'-adenylyl sulfate 3'(2')-phosphohydrolase (rxn00360), EC 3.1.3.7
   H2O + 3-phosphoadenylylsulfate => Phosphate + H+ + APS  (cytosol)

2. Sulfur:oxygen oxidoreductase (rxn00565), EC 1.13.11.18
   H2O + O2 + S => H+ + Sulfite  (cytosol)

3. Sulfite:oxygen oxidoreductase (rxn00383), EC 1.8.3.1
   H2O + O2 + Sulfite => H2O2 + Sulfate + H+  (cytosol)

4. thiosulfate:cyanide sulfurtranserase (rxn01416), EC 2.8.1.1
   Sulfite + Thiocyanate => HCN + H2S2O3  (cytosol)